MapMan bin: Multi-process regulation > phosphatidylinositol and inositol phosphate system > biosynthesis > inositol phosphate kinase activities > inositol pentakisphosphate kinase (IPK1)
Species: Micromonas commoda
Database: MapMan bin assignment (PLAZA 5.0)
Identifier: 27.5.1.5.1
Parent bin: Multi-process regulation > phosphatidylinositol and inositol phosphate system > biosynthesis > inositol phosphate kinase activities

Genes assigned to this bin (1):
- MCO01G607
